GMP biosynthesis via salvage pathway in Alkalibacterium olivapovliticus

Class: Purine metabolism. Proteins placed by automatic annotation (unreviewed entries).

Sub-pathway: GMP from guanine
Step 1 of 1: hypoxanthine phosphoribosyltransferase (EC 2.4.2.8). Genes: CLV38_103164 (A0A2T0WAK4)
  GMP + diphosphate = guanine + 5-phospho-alpha-D-ribose 1-diphosphate [RHEA:25424]
  IMP + diphosphate = hypoxanthine + 5-phospho-alpha-D-ribose 1-diphosphate [RHEA:17973]
